A KEGG organism pathway
Organism: Sulfitobacter indolifex (Prokaryotes > Bacteria > Alphaproteobacteria > Sulfitobacter)
The steps and any description are KEGG's general ones. This genome's genes are matched to them by orthology.

Genes
  secY (DSM14862_00534): Protein translocase subunit SecY [K03076]
  secE (DSM14862_00491): Protein translocase subunit SecE [K03073]
  secG (DSM14862_00994): Protein-export membrane protein SecG [K03075]
  secD (DSM14862_02026): Protein translocase subunit SecD [K03072]
  secF (DSM14862_02025): Protein translocase subunit SecF [K03074]
  yajC (DSM14862_02027): Sec translocon accessory complex subunit YajC [K03210]
  yidC (DSM14862_00553): Membrane protein insertase YidC [K03217]
  secA (DSM14862_00030): Protein translocase subunit SecA [K03070; EC 7.4.2.8]
  secB (DSM14862_00084): Protein-export protein SecB [K03071]
  ffh (DSM14862_02975): Signal recognition particle protein [K03106; EC 3.6.5.4]
  DSM14862_03016: Bacteria_small_SRP [K01983]
  ftsY (DSM14862_01050): Signal recognition particle receptor FtsY [K03110]
  tatAd (DSM14862_01202): Sec-independent protein translocase protein TatAd [K03116]
  tatB (DSM14862_01203): Sec-independent protein translocase protein TatB [K03117]
  tatC (DSM14862_01204): Sec-independent protein translocase protein TatC [K03118]
  lepB (DSM14862_03073): Signal peptidase I [K03100; EC 3.4.21.89]
  lspA_1 (DSM14862_00438): Lipoprotein signal peptidase [K03101; EC 3.4.23.36]
  lspA_2 (DSM14862_04411): Lipoprotein signal peptidase [K03101; EC 3.4.23.36]

Name of this pathway: Protein export - Sulfitobacter indolifex
KEGG pathway sinl03060
Class: Genetic Information Processing > Folding, sorting and degradation
